Organism: Solanum lycopersicum
Source: MapMan bin assignment (PLAZA 5.0)

Component (1):
- LOC101255831 (structural maintenance of chromosomes protein 5)

Component (1):
LOC101253591

SUMO-ligase component (1):
LOC101262030

MapMan bin: DNA damage response > homologous recombination repair (HR) > Smc5-Smc6 complex > NSE2-SMC5-SMC6 subcomplex
Identifier: 14.3.6.1
Parent bin: DNA damage response > homologous recombination repair (HR) > Smc5-Smc6 complex
Child terms with annotated genes: DNA damage response > homologous recombination repair (HR) > Smc5-Smc6 complex > NSE2-SMC5-SMC6 subcomplex > component SMC5 (1); DNA damage response > homologous recombination repair (HR) > Smc5-Smc6 complex > NSE2-SMC5-SMC6 subcomplex > component SMC6 (1); DNA damage response > homologous recombination repair (HR) > Smc5-Smc6 complex > NSE2-SMC5-SMC6 subcomplex > SUMO-ligase component HYP2/NSE2 (1)
